Protein modification > targeting peptide maturation > plastid > plastidial protease (EGY)
Sorghum bicolor, MapMan bin assignment (PLAZA 5.0)

Identifier: 18.11.3.1
Parent bin: Protein modification > targeting peptide maturation > plastid

Genes assigned to this bin (2):
- LOC8060823 (probable zinc metalloprotease EGY2, chloroplastic)
- LOC8061185 (probable zinc metalloprotease EGY1, chloroplastic)
